One subsystem of EMBL GEMs Cellulomonas marina CGMCC 4 6945, a genome-scale metabolic model of Cellulomonas marina CGMCC 4 6945: 10 reactions and 5 genes.
The model file names no subsystems; reactions are grouped by the subsystem or pathway that their identifiers have in BiGG, VMH, KEGG or MetaCyc, so a group may be only a fragment of its pathway.

1. Murein D,D-carboxypeptidase (murein5p3p) (periplasm), EC 3.4.16.4
   H2O + Two linked disacharide pentapeptide and tripeptide murein units (uncrosslinked, middle of chain) → D-Alanine + Two linked disacharide tetrapeptide and tripeptide murein units (uncrosslinked, middle of chain)  (periplasm)
   Genes: WP_090031089.1

2. Murein polymerizing transglycosylase
   2 Undecaprenyl-diphospho-N-acetylmuramoyl-(N-acetylglucosamine)-L-ala-D-glu-meso-2,6-diaminopimeloyl-D-ala-D-ala [cytosol] → 2 H+ [cytosol] + 2 Undecaprenyl diphosphate [cytosol] + Two linked disacharide pentapeptide murein units (uncrosslinked, middle of chain) [periplasm]
   Genes: WP_090030267.1 or WP_090032700.1 or (WP_090032700.1 and WP_090033797.1)

3. Murein crosslinking transpeptidase 1A:(A2pm->D-ala) (periplasm)
   Two linked disacharide pentapeptide murein units (uncrosslinked, middle of chain) → D-Alanine + Two disacharide linked murein units, pentapeptide crosslinked tetrapeptide (A2pm->D-ala) (middle of chain)  (periplasm)
   Genes: WP_090032700.1 or WP_090034298.1

4. Murein D,D-carboxypeptidase (murein5px4p) (periplasm), EC 3.4.16.4
   H2O + Two disacharide linked murein units, pentapeptide crosslinked tetrapeptide (A2pm->D-ala) (middle of chain) → D-Alanine + Two disacharide linked murein units, tetrapeptide corsslinked tetrapeptide (A2pm->D-ala) (middle of chain)  (periplasm)
   Genes: WP_090031089.1

5. Murein crosslinking transpeptidase 1B:(A2pm->A2pm) (periplasm)
   Two linked disacharide pentapeptide murein units (uncrosslinked, middle of chain) → D-Alanyl-D-alanine + Two disacharide linked murein units, pentapeptide corsslinked tripeptide (A2pm->A2pm) (middle of chain)  (periplasm)
   Genes: WP_090032700.1 or WP_090034298.1

6. Murein D,D-carboxypeptidase (murein5p5p) (periplasm), EC 3.4.16.4
   H2O + Two linked disacharide pentapeptide murein units (uncrosslinked, middle of chain) → D-Alanine + Two linked disacharide pentapeptide and tetrapeptide murein units (uncrosslinked, middle of chain)  (periplasm)
   Genes: WP_090031089.1

7. Murein D,D-carboxypeptidase (murein5p4p) (periplasm), EC 3.4.16.4
   H2O + Two linked disacharide pentapeptide and tetrapeptide murein units (uncrosslinked, middle of chain) → D-Alanine + Two linked disacharide tetrapeptide murein units (uncrosslinked, middle of chain)  (periplasm)
   Genes: WP_090031089.1

8. Murein polymerizing transglycosylase 2 (three linked units)
   Undecaprenyl-diphospho-N-acetylmuramoyl-(N-acetylglucosamine)-L-ala-D-glu-meso-2,6-diaminopimeloyl-D-ala-D-ala [cytosol] + Two linked disacharide pentapeptide murein units (uncrosslinked, middle of chain) [periplasm] → H+ [cytosol] + Undecaprenyl diphosphate [cytosol] + Three linked disacharide pentapeptide murein units (uncrosslinked, middle of chain) [periplasm]
   Genes: WP_090032700.1 or (WP_090032700.1 and WP_090033797.1)

9. Murein crosslinking transpeptidase 1A:(A2pm->D-ala) (periplasm)
   Three linked disacharide pentapeptide murein units (uncrosslinked, middle of chain) → 2 D-Alanine + Three disacharide linked murein units (pentapeptide crosslinked tetrapeptide (A2pm->D-ala) tetrapeptide corsslinked tetrapeptide (A2pm->D-ala)) (middle of chain)  (periplasm)
   Genes: WP_090032700.1 or WP_090034298.1

10. Murein D,D-carboxypeptidase (murein5px4px4p) (periplasm), EC 3.4.16.4
   H2O + Three disacharide linked murein units (pentapeptide crosslinked tetrapeptide (A2pm->D-ala) tetrapeptide corsslinked tetrapeptide (A2pm->D-ala)) (middle of chain) → D-Alanine + Three disacharide linked murein units (tetrapeptide crosslinked tetrapeptide (A2pm->D-ala) & tetrapeptide corsslinked tetrapeptide (A2pm->D-ala)) (middle of chain)  (periplasm)
   Genes: WP_090031089.1

Genes: WP_090032700.1, WP_090034298.1, WP_090031089.1, WP_090030267.1, WP_090033797.1

Subsystem: Murein Biosynthesis